Organism: Medicago truncatula
Source: MapMan bin assignment (PLAZA 5.0)

Genes assigned to this bin (1):
- Medtr8g024320

MapMan bin: Vesicle trafficking > post-Golgi trafficking > vesicle tethering > HOPS/CORVET tethering complexes > CORVET-specific component VPS8
Identifier: 22.3.4.9.8
Parent bin: Vesicle trafficking > post-Golgi trafficking > vesicle tethering > HOPS/CORVET tethering complexes
